Organism: Aeromonas cavernicola. Proteins placed by automatic annotation (unreviewed entries).

Sub-pathway: CDP-diacylglycerol from sn-glycerol 3-phosphate
Step 1 of 3: glycerol-3-phosphate 1-O-acyltransferase (EC 2.3.1.15). Genes: plsB (CUC53_11235, A0A2H9U406)
  sn-glycerol 3-phosphate + an acyl-CoA = a 1-acyl-sn-glycero-3-phosphate + CoA [RHEA:15325]
Step 2 of 3: 1-acylglycerol-3-phosphate O-acyltransferase (EC 2.3.1.51). Genes: CUC53_00760 (A0A2H9U967)
  a 1-acyl-sn-glycero-3-phosphate + an acyl-CoA = a 1,2-diacyl-sn-glycero-3-phosphate + CoA [RHEA:19709]
Step 3 of 3: phosphatidate cytidylyltransferase (EC 2.7.7.41). Genes: CUC53_12165 (A0A2H9U3D2)
  a 1,2-diacyl-sn-glycero-3-phosphate + CTP + H(+) = a CDP-1,2-diacyl-sn-glycerol + diphosphate [RHEA:16229]

Pathway: CDP-diacylglycerol biosynthesis (phospholipid metabolism) in Aeromonas cavernicola.
